# Pathogenic Escherichia coli infection - Buttiauxella ferragutiae
KEGG pathway bft05130
Organism: Buttiauxella ferragutiae (Prokaryotes > Bacteria > Enterobacteria > Buttiauxella)
Derived from the reference map by orthology, which does not show that the pathway is active here.
Class: Human Diseases > Infectious disease: bacterial

Genes
  gap (MNO13_03205): type I glyceraldehyde-3-phosphate dehydrogenase [K00134; EC 1.2.1.12]
  gap (MNO13_12115): type I glyceraldehyde-3-phosphate dehydrogenase [K00134; EC 1.2.1.12]
  gapA (MNO13_14980): glyceraldehyde-3-phosphate dehydrogenase [K00134; EC 1.2.1.12]
